# Selenocompound metabolism - Stutzerimonas balearica
KEGG pathway pbm00450
Organism: Stutzerimonas balearica (Prokaryotes > Bacteria > other Gammaproteobacteria > Stutzerimonas)
The steps and any description are KEGG's general ones. This genome's genes are matched to them by orthology.
Class: Metabolism > Metabolism of other amino acids

Reactions:
- Hydrogen selenide => Selenophosphoric acid. ATP + Hydrogen selenide + H2O <=> AMP + Selenophosphoric acid + Orthophosphate (R03595, EC 2.7.9.3). Catalysed by selenide, water dikinase: CL52_08425.
- L-Seryl-tRNA(Sec) + Selenophosphoric acid => L-Selenocysteinyl-tRNA(Sec). L-Seryl-tRNA(Sec) + Selenophosphoric acid <=> L-Selenocysteinyl-tRNA(Sec) + Orthophosphate (R08219, EC 2.9.1.1). Catalysed by L-seryl-tRNA(Ser) seleniumtransferase: CL52_00570.
- Selenate => Adenylyl selenate. ATP + Selenate <=> Diphosphate + Adenylyl selenate (R04929, EC 2.7.7.4). Catalysed by bifunctional enzyme CysN/CysC: CL52_16105; sulfate adenylyltransferase subunit 2: CL52_16110.
- Selenohomocysteine => L-Selenomethionine. Selenohomocysteine + 5-Methyltetrahydropteroyltri-L-glutamate <=> L-Selenomethionine + Tetrahydropteroyltri-L-glutamate (R09365, EC 2.1.1.13, 2.1.1.14). Catalysed by 5-methyltetrahydrofolate--homocysteine methyltransferase: CL52_09245; 5-methyltetrahydropteroyltriglutamate--homocysteine methyltransferase: CL52_05830.
- L-Selenomethionine => Selenomethionyl-tRNA(Met). ATP + L-Selenomethionine + tRNA(Met) <=> AMP + Diphosphate + Selenomethionyl-tRNA(Met) (R04773, EC 6.1.1.10). Catalysed by methionyl-tRNA synthetase: metG (CL52_14580).
- Selenite => Hydrogen selenide. Hydrogen selenide + 3 NADP+ + 3 H2O <=> Selenite + 3 NADPH + 5 H+ (R03596, EC 1.8.1.9). Catalysed by thioredoxin reductase (NADPH): CL52_10230, CL52_17010.
- Methylselenic acid => Methaneselenol. 2 NADPH + 2 H+ + Methylselenic acid <=> 2 NADP+ + 2 H2O + Methaneselenol (R09372, EC 1.8.1.9). Catalysed by thioredoxin reductase (NADPH): CL52_10230, CL52_17010.
